Cobalamin transport and metabolism - Pelagibacterium flavum
KEGG pathway pem04980
Organism: Pelagibacterium flavum (Prokaryotes > Bacteria > Alphaproteobacteria > Pelagibacterium)
Projected from a reference pathway through KEGG orthologs, so not all of it need apply to this organism.
Class: Organismal Systems > Digestive system

## Interactions and regulation (reference wiring, genes placed by orthology)
  OF122_02940 [MMAB] activates Cob(II)alamin by binding.
  Cobamide coenzyme activates scpA.

## Genes
  OF122_02940: cob(I)yrinic acid a,c-diamide adenosyltransferase [K00798; EC 2.5.1.17]
  scpA (OF122_05830): methylmalonyl-CoA mutase [K01847; EC 5.4.99.2]
  metH (OF122_05430): methionine synthase [K00548; EC 2.1.1.13]
